One subsystem of Path2Models BMID000000141553, a genome-scale metabolic model of Thioalkalivibrio sp. (strain K90mix): 24 reactions and 39 genes.
The model assigns no subsystems; reactions are grouped by the KEGG pathway of their KEGG reaction, so a group may be only a fragment of its pathway. Arrows are two-way because the pipeline did not curate directions.

1. isocitrate hydro-lyase (cis-aconitate-forming), EC 4.2.1.3
   H2O + cis-aconitate(3-) <-> isocitrate(3-)  (intracellular)
   Genes: TK90_1268

2. citrate hydro-lyase (cis-aconitate-forming), EC 4.2.1.3, 4.2.1.4
   H2O + cis-aconitate(3-) <-> citrate  (intracellular)
   Genes: TK90_1268 or MetaCyc_GH8D_1303_MONOMER

3. acetyl-CoA:oxaloacetate C-acetyltransferase (thioester-hydrolysing), EC 2.3.3.1, 2.3.3.3, 4.1.3.7
   H2O + acetyl-CoA(4-) + oxaloacetate <-> H(+) + CoA + citrate  (intracellular)
   Genes: TK90_0995 or MetaCyc_GH8D_1023_MONOMER

4. L-Glutamate:ammonia ligase (ADP-forming), EC 6.3.1.2
   H(+) + L-glutamine zwitterion + ADP + phosphate <-> NH4(+) + ATP + L-glutamate  (intracellular)
   Genes: TK90_2577 or MetaCyc_GH8D_2633_MONOMER

5. Glycine:2-oxoglutarate aminotransferase, EC 2.6.1.4, 2.6.1.44
   2-oxoglutarate + glycine <-> glyoxylate + L-glutamate  (intracellular)
   Genes: TK90_1895

6. L-glutamate:ferredoxin oxidoreductase (transaminating), EC 1.4.7.1
   2 H(+) + 2 reduced ferredoxin + 2-oxoglutarate + L-glutamine zwitterion <-> 2 oxidized ferredoxin + 2 L-glutamate  (intracellular)
   Genes: MetaCyc_GH8D_273_MONOMER or MetaCyc_GH8D_267_MONOMER

7. N-Formyl-L-glutamate amidohydrolase, EC 3.5.1.68
   formate + L-glutamate <-> N-formyl-L-glutamate(2-) + H2O  (intracellular)
   Genes: MetaCyc_GH8D_1064_MONOMER

8. L-Serine:glyoxylate aminotransferase, EC 2.6.1.45
   L-serine + glyoxylate <-> glycine + 3-hydroxypyruvate  (intracellular)
   Genes: TK90_1895 or TK90_1887

9. 5,10-Methylenetetrahydrofolate:glycine hydroxymethyltransferase, EC 2.1.2.1
   (6R)-5,10-methylenetetrahydrofolate + H2O + glycine <-> L-serine + (6S)-5,6,7,8-tetrahydrofolate  (intracellular)
   Genes: TK90_1887 or TK90_1720 or MetaCyc_GH8D_1932_MONOMER

10. 10-Formyltetrahydrofolate amidohydrolase, EC 3.5.1.10
   H2O + 10-formyltetrahydrofolate(2-) <-> H(+) + formate + (6S)-5,6,7,8-tetrahydrofolate  (intracellular)
   Genes: TK90_2552 or MetaCyc_GH8D_2608_MONOMER

11. glycine synthase, EC 1.4.4.2, 1.8.1.4, 2.1.2.10
   glycine + (6S)-5,6,7,8-tetrahydrofolate + NAD(+) <-> NADH(2-) + CO(2) + NH4(+) + (6R)-5,10-methylenetetrahydrofolate  (intracellular)
   Genes: TK90_0638 or TK90_0640 or TK90_1719 or TK90_1746 or TK90_1720 or MetaCyc_GH8D_359_MONOMER

12. (S)-malate:NAD+ oxidoreductase, EC 1.1.1.299, 1.1.1.37, 1.1.1.38
   H(+) + NADH(2-) + oxaloacetate <-> NAD(+) + (S)-malate  (intracellular)
   Genes: TK90_2377 or MetaCyc_GH8D_2430_MONOMER

13. D-Glycerate:NAD+ 2-oxidoreductase, EC 1.1.1.26, 1.1.1.29, 1.1.1.79, 1.1.1.81
   H(+) + NADH(2-) + 3-hydroxypyruvate <-> D-glycerate + NAD(+)  (intracellular)
   Genes: TK90_0895

14. ATP:(R)-glycerate 3-phosphotransferase, EC 2.7.1.31
   H(+) + 3-phospho-D-glycerate + ADP <-> D-glycerate + ATP  (intracellular)
   Genes: TK90_1595 or MetaCyc_GH8D_1636_MONOMER

15. (R)-Glycerate:NAD+ oxidoreductase, EC 1.1.1.-, 1.1.1.60
   H(+) + NADH(2-) + 2-hydroxy-3-oxopropanoate <-> D-glycerate + NAD(+)  (intracellular)
   Genes: TK90_0693

16. (R)-Glycerate:NADP+ oxidoreductase, EC 1.1.1.60
   H(+) + 2-hydroxy-3-oxopropanoate + NADPH <-> D-glycerate + NADP(+)  (intracellular)
   Genes: TK90_0693

17. D-Glycerate:NADP+ 2-oxidoreductase, EC 1.1.1.79, 1.1.1.81, 1.1.1.92
   H(+) + 3-hydroxypyruvate + NADPH <-> D-glycerate + NADP(+)  (intracellular)
   Genes: TK90_0895

18. glycolate:NADP+ oxidoreductase, EC 1.1.1.26, 1.1.1.79
   H(+) + NADPH + glyoxylate <-> glycolate + NADP(+)  (intracellular)
   Genes: TK90_0895 or TK90_0997 or TK90_1893 or TK90_1894 or TK90_2310

19. Glycolate:oxygen 2-oxidoreductase, EC 1.1.3.-, 1.1.3.15
   hydrogen peroxide + glyoxylate <-> glycolate + dioxygen  (intracellular)
   Genes: TK90_0997 or TK90_1893 or TK90_1894 or TK90_2310 or TK90_0895

20. 2-Phosphoglycolate phosphohydrolase, EC 3.1.3.18
   H2O + 2-phosphonatoglycolate(3-) <-> glycolate + phosphate  (intracellular)
   Genes: TK90_1192 or TK90_1508 or TK90_2363 or MetaCyc_GH8D_1546_MONOMER or MetaCyc_GH8D_2416_MONOMER

21. Glycolate:NAD+ oxidoreductase, EC 1.1.1.26, 1.1.1.29, 1.1.1.79
   H(+) + NADH(2-) + glyoxylate <-> glycolate + NAD(+)  (intracellular)
   Genes: TK90_0895 or TK90_0997 or TK90_1893 or TK90_1894 or TK90_2310

22. glycolate:acceptor 2-oxidoreductase, EC 1.1.99.14
   AH2 + glyoxylate <-> glycolate + an oxidized electron acceptor  (intracellular)
   Genes: TK90_0895 or TK90_0997 or TK90_1893 or TK90_1894 or TK90_2310

23. D-Ribulose 1,5-bisphosphate oxygenase, EC 4.1.1.-, 4.1.1.39
   2 H(+) + 3-phospho-D-glycerate + 2-phosphonatoglycolate(3-) <-> D-ribulose 1,5-bisphosphate(4-) + dioxygen  (intracellular)
   Genes: TK90_0858 or TK90_0859 or TK90_0053

24. hydrogen-peroxide:hydrogen-peroxide oxidoreductase, EC 1.11.1.21, 1.11.1.6
   2 H2O + dioxygen <-> 2 hydrogen peroxide  (intracellular)
   Genes: MetaCyc_GH8D_2122_MONOMER

Subsystem: Glyoxylate and dicarboxylate metabolism